Secondary metabolism > terpenoids > methylerythritol phosphate (MEP) pathway > 4-diphosphocytidyl-2-C-methyl-D-erythritol synthase
Amborella trichopoda, MapMan bin assignment (PLAZA 5.0)

Identifier: 9.1.2.4
Parent bin: Secondary metabolism > terpenoids > methylerythritol phosphate (MEP) pathway

Genes assigned to this bin (1):
- ATR1089G013
